Valine, leucine and isoleucine degradation - Bacteroides faecis
KEGG pathway bfe00280
Organism: Bacteroides faecis (Prokaryotes > Bacteria > Bacteroidota > Bacteroides)
Projected from a reference pathway through KEGG orthologs, so not all of it need apply to this organism.
Only part of this genome's gene assignments is listed here.
Class: Metabolism > Amino acid metabolism

Propanoyl-CoA metabolism, propanoyl-CoA => succinyl-CoA (module M00741, partly present)
1. Propanoyl-CoA => (S)-Methylmalonyl-CoA. ATP + Propanoyl-CoA + HCO3- <=> ADP + Orthophosphate + (S)-Methylmalonyl-CoA (R01859, EC 6.4.1.3). Catalysed by propionyl-CoA carboxylase beta subunit: K6V30_20510, K6V30_23835.
2. (S)-Methylmalonyl-CoA <=> (R)-Methylmalonyl-CoA. (R)-Methylmalonyl-CoA <=> (S)-Methylmalonyl-CoA (R02765, EC 5.1.99.1). Catalysed by methylmalonyl-CoA/ethylmalonyl-CoA epimerase: mce (K6V30_21965).
3. (R)-Methylmalonyl-CoA <=> Succinyl-CoA (R00833, EC 5.4.99.2). Catalysed by methylmalonyl-CoA mutase: scpA (K6V30_24850), mutA (K6V30_24855).

Further reactions
* L-Leucine <=> 4-Methyl-2-oxopentanoate. L-Leucine + 2-Oxoglutarate <=> 4-Methyl-2-oxopentanoate + L-Glutamate (R01090, EC 2.6.1.42). Catalysed by branched-chain amino acid aminotransferase: K6V30_07905.
* 4-Methyl-2-oxopentanoate + Thiamin diphosphate => 3-Methyl-1-hydroxybutyl-ThPP. 4-Methyl-2-oxopentanoate + Thiamin diphosphate <=> 3-Methyl-1-hydroxybutyl-ThPP + CO2 (R07601, EC 1.2.4.4). Catalysed by 2-oxoisovalerate dehydrogenase E1 component: K6V30_14515.
* 3-Methyl-1-hydroxybutyl-ThPP + Enzyme N6-(lipoyl)lysine <=> [Dihydrolipoyllysine-residue (2-methylpropanoyl)transferase] S-(3-methylbutanoyl)dihydrolipoyllysine + Thiamin diphosphate (R07602, EC 1.2.4.4). Catalysed by 2-oxoisovalerate dehydrogenase E1 component: K6V30_14515.
* Enzyme N6-(dihydrolipoyl)lysine => Enzyme N6-(lipoyl)lysine. Enzyme N6-(dihydrolipoyl)lysine + NAD+ <=> Enzyme N6-(lipoyl)lysine + NADH + H+ (R07618, EC 1.8.1.4). Catalysed by dihydrolipoyl dehydrogenase: lpdA (K6V30_04510), lpdA (K6V30_14500).
* 3-Methyl-2-oxobutanoic acid + Thiamin diphosphate => 2-Methyl-1-hydroxypropyl-ThPP. 3-Methyl-2-oxobutanoic acid + Thiamin diphosphate <=> 2-Methyl-1-hydroxypropyl-ThPP + CO2 (R07599, EC 1.2.4.4). Catalysed by 2-oxoisovalerate dehydrogenase E1 component: K6V30_14515.
* 2-Methyl-1-hydroxypropyl-ThPP + Enzyme N6-(lipoyl)lysine <=> [Dihydrolipoyllysine-residue (2-methylpropanoyl)transferase] S-(2-methylpropanoyl)dihydrolipoyllysine + Thiamin diphosphate (R07600, EC 1.2.4.4). Catalysed by 2-oxoisovalerate dehydrogenase E1 component: K6V30_14515.
* (S)-3-Methyl-2-oxopentanoic acid + Thiamin diphosphate => 2-Methyl-1-hydroxybutyl-ThPP. (S)-3-Methyl-2-oxopentanoic acid + Thiamin diphosphate <=> 2-Methyl-1-hydroxybutyl-ThPP + CO2 (R07603, EC 1.2.4.4). Catalysed by 2-oxoisovalerate dehydrogenase E1 component: K6V30_14515.
* Enzyme N6-(lipoyl)lysine + 2-Methyl-1-hydroxybutyl-ThPP => [Dihydrolipoyllysine-residue (2-methylpropanoyl)transferase] S-(2-methylbutanoyl)dihydrolipoyllysine + Thiamin diphosphate. 2-Methyl-1-hydroxybutyl-ThPP + Enzyme N6-(lipoyl)lysine <=> [Dihydrolipoyllysine-residue (2-methylpropanoyl)transferase] S-(2-methylbutanoyl)dihydrolipoyllysine + Thiamin diphosphate (R07604, EC 1.2.4.4). Catalysed by 2-oxoisovalerate dehydrogenase E1 component: K6V30_14515.
* L-Valine <=> 3-Methyl-2-oxobutanoic acid. L-Valine + 2-Oxoglutarate <=> 3-Methyl-2-oxobutanoic acid + L-Glutamate (R01214, EC 2.6.1.42). Catalysed by branched-chain amino acid aminotransferase: K6V30_07905.
* L-Isoleucine <=> (S)-3-Methyl-2-oxopentanoic acid. L-Isoleucine + 2-Oxoglutarate <=> (S)-3-Methyl-2-oxopentanoic acid + L-Glutamate (R02199, EC 2.6.1.42). Catalysed by branched-chain amino acid aminotransferase: K6V30_07905.
